Organism: Brassica napus
Source: MapMan bin assignment (PLAZA 5.0) (part 2 of 2)

MFS superfamily, continued:
C03p64010, C03p64110, C03p65680, C03p66900, C03p69670, C03p69740, C03p70110, C03p70140, C03p71160, C03p71520, C03p72210, C03p72790, C03p72800, C03p76480, C03p79990, C03p82000, C03p83120, C03p85280, C03p89990, C04p01990, C04p04400, C04p08540, C04p08730, C04p09070, C04p09080,
C04p09590, C04p10000, C04p13280, C04p13580, C04p14690, C04p17580, C04p20220, C04p21160, C04p22690, C04p23390, C04p24670, C04p26810, C04p37810, C04p38370, C04p38650, C04p47550, C04p52030, C04p52420, C04p52440, C04p52460, C04p53500, C04p57280, C04p59180, C04p62720, C04p63710,
C04p63720, C04p64710, C04p65010, C04p66380, C04p66590, C04p66990, C04p67100, C04p68300, C04p70360, C05p02740, C05p05400, C05p06210, C05p06220, C05p06940, C05p06990, C05p07000, C05p08120, C05p09530, C05p11060, C05p12570, C05p13710, C05p13960, C05p14520, C05p14530, C05p14540,
C05p14550, C05p14570, C05p14580, C05p14590, C05p17290, C05p17350, C05p17870, C05p19390, C05p19420, C05p19440, C05p21690, C05p21700, C05p21840, C05p23820, C05p24070, C05p30720, C05p31890, C05p34010, C05p38550, C05p41830, C05p43580, C05p43870, C05p43880, C05p44700, C05p50320,
C05p61310, C05p61820, C05p62030, C05p62040, C05p63720, C06p05400, C06p07430, C06p12390, C06p21740, C06p28740, C06p29080, C06p29260, C06p29300, C06p29910, C06p32040, C06p32720, C06p33130, C06p35130, C06p35140, C06p35150, C06p35160, C06p35170, C06p35290, C06p36540, C06p37510,
C06p38900, C06p41340, C06p42960, C06p43640, C06p43660, C06p43690, C06p45960, C06p46320, C06p47360, C06p49200, C06p50070, C06p50630, C06p50640, C06p50650, C06p50660, C06p51390, C06p53250, C06p53290, C06p53300, C06p53540, C06p53970, C06p54190, C07p02860, C07p04140, C07p04170,
C07p06370, C07p06520, C07p06740, C07p07510, C07p07560, C07p08160, C07p19860, C07p19890, C07p20960, C07p21070, C07p24020, C07p25680, C07p25930, C07p25940, C07p25950, C07p27170, C07p28270, C07p32860, C07p33530, C07p40260, C07p40350, C07p40610, C07p41730, C07p41780, C07p42750,
C07p44290, C07p45220, C07p47930, C07p48850, C07p50390, C07p51310, C07p58620, C07p60570, C07p61840, C08p02970, C08p03510, C08p12350, C08p12360, C08p15220, C08p15750, C08p17230, C08p17470, C08p19030, C08p20400, C08p20420, C08p21610, C08p24320, C08p26750, C08p29180, C08p29410,
C08p29660, C08p29850, C08p40120, C08p42580, C08p42920, C08p43580, C08p45580, C08p47690, C08p48290, C08p49190, C08p49750, C08p49760, C08p50180, C08p50190, C09p00340, C09p01620, C09p06440, C09p08780, C09p13030, C09p13070, C09p13160, C09p14050, C09p15470, C09p15840, C09p19020,
C09p22290, C09p24370, C09p25440, C09p25720, C09p25730, C09p25740, C09p25780, C09p25800, C09p25810, C09p25820, C09p28160, C09p28170, C09p28180, C09p30560, C09p30570, C09p33160, C09p34620, C09p45420, C09p51330, C09p53500, C09p53530, C09p56550, C09p57660, C09p60850, C09p62120,
C09p62200, C09p62560, C09p62640, C09p62980, C09p63330, C09p63340, C09p63410, C09p65240, C09p70680, C09p74560, C09p75030, C09p75220

Manganese/calcium cation transporter (12):
A04p10190, A07p12660, A08p06770, A08p27040, A09p14940, A09p39520, C03p72860, C04p43670, C05p24940, C07p18770, C08p07910, C09p18060

Fatty acid transporter (9):
A06p26640, C06p06010, A09p55370, A03p41780, C05p43820, C03p67740, A05p28330, C08p38290, A06p02870

MPC pyruvate complex (12):
A03p53450, A01p13670, A01p13660, C01p16550, A09p26630, A03p09810, BNapus_Darmor_BZH_scaffold_38p01810, C09p33780, C07p51780, C03p11390, C09p33760, A02p06030

Plastidial nitrite transporter (7):
A01p25720, A06p19660, A06p29510, A09p07830, C01p32410, C03p64010, C09p08810

Plastidial iron permease (4):
A07p05320, A09p10690, C07p08470, C09p12690

Choline transporter (4):
A03p39290, A05p34020, C05p51790, C03p47660

APC superfamily (392):
A01p01040, A01p03390, A01p04730, A01p05880, A01p08100, A01p11760, A01p14940, A01p28500, A01p29010, A01p29110, A01p35120, A01p38110, A01p41380, A01p41610, A02p00380, A02p00390, A02p02760, A02p02980, A02p03750, A02p05580, A02p05690, A02p11340, A02p13310, A02p14400, A02p16460,
A02p19560, A02p21520, A02p21920, A02p23130, A02p23510, A02p29100, A02p31750, A02p36230, A02p37070, A02p41510, A02p42570, A02p43020, A03p00570, A03p00580, A03p01230, A03p01850, A03p04080, A03p04120, A03p06040, A03p09550, A03p16780, A03p21050, A03p22340, A03p22470, A03p23110,
A03p25860, A03p26950, A03p27280, A03p27400, A03p27460, A03p34680, A03p36020, A03p37330, A03p37660, A03p38290, A03p39620, A03p44700, A03p48560, A03p50290, A03p51530, A03p52210, A03p52220, A03p52650, A03p54590, A03p61460, A03p63430, A03p66240, A04p00650, A04p04240, A04p07400,
A04p07410, A04p10330, A04p11650, A04p13820, A04p14980, A04p21150, A04p26680, A04p29220, A04p29800, A04p30210, A04p30800, A04p30990, A04p31390, A04p34810, A05p00680, A05p00690, A05p02100, A05p06510, A05p06520, A05p07170, A05p07910, A05p10650, A05p11460, A05p12260, A05p15390,
A05p20970, A05p21360, A05p21660, A05p30080, A05p33460, A05p35760, A05p37480, A05p38290, A05p43650, A06p06690, A06p06700, A06p06710, A06p11500, A06p11980, A06p16770, A06p29630, A06p30460, A06p36140, A06p36150, A06p38320, A06p39690, A06p40220, A06p44010, A06p44630, A07p09940,
A07p12090, A07p14040, A07p16560, A07p18410, A07p19830, A07p20540, A07p20940, A07p22270, A07p26710, A07p26880, A07p27890, A07p36720, A07p37790, A07p42890, A07p43220, A07p43240, A07p44850, A07p45170, A07p45330, A08p03450, A08p04190, A08p05520, A08p05830, A08p05880, A08p06390,
A08p10740, A08p14590, A08p15250, A08p24460, A08p27050, A08p35260, A09p00840, A09p02090, A09p03330, A09p04200, A09p06180, A09p06770, A09p07910, A09p14420, A09p14530, A09p18320, A09p21740, A09p27960, A09p33040, A09p34490, A09p34500, A09p38730, A09p39540, A09p41660, A09p42610,
A09p45010, A09p47760, A09p48750, A09p49170, A09p49180, A09p55500, A09p57060, A09p58560, A09p60600, A09p65210, A10p06560, A10p07630, A10p08460, A10p08610, A10p24720, A10p27370, A10p27970, A10p30710, A10p33430, A10p33700, BNapus_Darmor_BZH_scaffold_146p00090, BNapus_Darmor_BZH_scaffold_229p00080, BNapus_Darmor_BZH_scaffold_38p02260, BNapus_Darmor_BZH_scaffold_38p02370, BNapus_Darmor_BZH_scaffold_78p00330,
C01p01160, C01p03700, C01p05140, C01p06500, C01p09070, C01p13960, C01p18640, C01p36220, C01p36750, C01p36850, C01p44550, C01p48260, C01p48380, C02p04330, C02p07370, C02p07630, C02p08560, C02p18740, C02p21500, C02p23280, C02p27540, C02p32100, C02p34970, C02p35230, C02p36890,
C02p37250, C02p46180, C02p49120, C02p55210, C02p56070, C02p61440, C02p62470, C02p62960, C03p00840, C03p00850, C03p01590, C03p02210, C03p04540, C03p04580, C03p07090, C03p11120, C03p19730, C03p24830, C03p26480, C03p26620, C03p27510, C03p30810, C03p32330, C03p32790, C03p33010,
C03p33110, C03p42150, C03p43670, C03p45330, C03p45710, C03p46490, C03p48020, C03p55530, C03p62600, C03p63840, C03p72850, C03p76760, C03p82110, C03p83490, C03p85000, C03p89400, C04p00800, C04p00810, C04p02080, C04p02510, C04p07600, C04p07610, C04p08580, C04p09560, C04p13750,
C04p14950, C04p15840, C04p20680, C04p23770, C04p26750, C04p30730, C04p36590, C04p41060, C04p43840, C04p45380, C04p47580, C04p49160, C04p56960, C04p64100, C04p66450, C04p67060, C04p67650, C04p68220, C04p68380, C04p68820, C04p72580, C05p08160, C05p08170, C05p08190, C05p13630,
C05p14180, C05p21250, C05p22290, C05p25880, C05p31060, C05p31070, C05p35950, C05p36410, C05p45500, C05p50460, C05p54220, C05p56040, C05p63230, C06p00520, C06p01730, C06p18410, C06p19400, C06p20220, C06p22350, C06p29230, C06p29530, C06p30880, C06p44180, C06p45670, C06p51510,
C06p51900, C06p51910, C06p53660, C06p54010, C06p54180, C07p09610, C07p15140, C07p18030, C07p20650, C07p24250, C07p31620, C07p37890, C07p38580, C07p42430, C07p42440, C07p46660, C07p48540, C07p49980, C07p50590, C07p50620, C07p50630, C07p51090, C07p59240, C07p61030, C08p03570,
C08p04480, C08p06080, C08p06460, C08p06530, C08p07370, C08p27120, C08p29990, C08p31070, C08p31520, C08p38480, C08p40050, C08p41860, C08p44060, C08p49160, C09p00030, C09p02180, C09p03530, C09p04420, C09p06830, C09p07510, C09p08910, C09p08940, C09p17340, C09p17630, C09p22830,
C09p27840, C09p35450, C09p38540, C09p38930, C09p57330, C09p61650, C09p62310, C09p62320, C09p63550, C09p67230, C09p67240, C09p67250, C09p68170, C09p71200, C09p74330, C09p74600, C09p74950

MOP superfamily (219):
A09p09010, C08p48090, A02p17490, C03p83890, C07p10490, A10p10010, C03p18650, A09p16620, C03p43270, C01p42530, A10p27170, A07p39560, C04p09020, C03p05070, A03p62760, A03p04520, C01p42480, C09p66970, C01p38870, C03p83930, A03p35630, C02p03220, A03p58730, A10p21720, C09p44010,
C09p66940, A09p60250, A10p20020, A08p05780, A03p42400, C02p28860, C05p32700, A08p15540, C02p20040, C07p51470, C04p66730, C02p19640, C03p05020, A02p17210, C06p40150, A07p06900, C03p60720, A08p31710, C09p56480, A06p22870, A03p53030, A08p02970, A01p07450, C08p06440, C01p17270,
A03p53940, A10p09950, A09p33180, C07p13160, C01p42520, C08p47000, C04p14650, C01p17650, C09p59460, C01p36130, A06p11160, C05p41730, C06p47810, A08p21030, C01p17240, C03p25090, C03p43250, A06p03840, C06p35740, A01p33280, A07p06870, A10p19140, A10p06310, C05p32560, C07p56680,
A01p16900, C03p54640, C08p17040, C03p77090, A09p64390, A02p11800, A01p07430, A03p56190, C06p45240, A05p19670, A09p63500, C09p69720, A01p14060, C02p29150, C01p39130, A01p33290, A10p27160, C03p89910, A07p08450, C01p36170, C09p41670, C05p59100, A02p05750, BNapus_Darmor_BZH_scaffold_162p00240, C08p45120,
C03p51860, C05p63270, A01p00180, C08p41610, A05p27050, C06p01980, A08p15530, C09p35400, A06p38560, C09p41790, C07p35590, C05p32530, C01p40190, A05p07540, C07p39700, A06p41900, C08p14810, A02p11990, A10p27150, C07p51460, C07p52350, A03p27390, A01p30790, C06p04240, C06p25850,
A08p19730, A01p31510, C02p64070, C07p52150, A03p53010, A05p40260, C03p68370, C03p05060, C02p04430, A09p04750, A02p04410, C06p40140, C02p09260, A01p41490, A03p53020, A03p53780, A09p27920, C01p21180, C03p22330, C07p60360, C08p47010, A07p37530, A07p33590, C01p10380, C09p10470,
A04p29440, A08p08700, C07p60420, A05p11310, C03p60690, A01p14330, C07p52170, C08p15760, A10p29360, A08p32530, A08p24230, C09p05120, C08p43720, A07p38040, C09p20190, C02p28850, A03p19110, BNapus_Darmor_BZH_scaffold_38p02200, A03p35620, A06p32210, C03p05080, C06p33890, C09p66960, C08p09600, C01p42490,
A03p04530, A05p43690, C06p45950, A01p13270, C09p22890, C05p13280, A07p29700, C05p59340, A03p21200, A03p15900, A07p30840, C02p04400, C09p00310, A05p27040, A07p24420, C03p05050, A08p21050, C05p41720, C01p40210, C01p00260, C01p15960, C07p51440, C03p33000, A01p08860, C03p60700,
A06p32200, A09p33220, A09p18350, A09p00550, C07p54490, A08p33330, A06p32230, BNapus_Darmor_BZH_scaffold_78p00220, A01p31520, C07p35580, C07p10480, A09p61540, A03p44230, A02p17200, C01p40200, A02p00460, C09p41680, C04p27880, A07p33600

BART superfamily (71):
A02p02860, A02p08730, A02p12720, A02p18810, A02p20760, A02p31940, A02p44630, A03p07840, A03p12990, A03p29530, A03p53820, A04p29590, A05p07410, A05p19590, A06p16930, A07p03540, A07p06990, A07p14050, A07p28460, A07p30870, A07p37360, A07p37510, A07p39460, A07p42190, A07p42680,
A07p43810, A08p03030, A08p28380, A09p10230, A09p11410, A09p27090, A09p49130, A10p14420, A10p22670, A10p23760, C02p07480, C02p14620, C02p28450, C02p31220, C02p32900, C02p49470, C03p09060, C03p15160, C03p35740, C03p89790, C04p08880, C04p66880, C05p19560, C05p32590, C06p31990,
C06p33970, C06p35840, C06p45040, C06p45210, C06p47680, C06p51270, C06p52460, C07p05760, C07p10620, C07p20660, C07p52200, C07p52220, C08p21720, C08p31440, C09p12120, C09p13430, C09p34440, C09p48770, C09p60620, C09p62050, C09p62230

TOC superfamily (86):
C03p48380, A03p05850, C02p62430, A10p08210, C09p08870, C07p37220, C03p35240, C01p38990, C03p25930, A01p03480, A03p16590, A08p21310, A02p42510, C09p07560, C02p18590, C07p43920, C03p32460, C07p47510, C03p06910, C02p54600, A04p19980, A01p12610, A03p29250, C01p03780, C02p30040,
A09p28300, A09p07870, C03p66090, C09p35880, A10p10690, A09p16660, C01p20300, A02p11220, A06p18970, A08p12040, C01p31540, A06p27840, A05p09240, A01p30600, C08p20830, A05p40940, C09p42980, A01p16280, A01p37630, C03p63890, C05p52490, C09p20280, A03p49460, C03p85190, A02p01710,
A09p06840, A04p13180, C03p19520, C05p60050, C02p05920, A10p25050, C08p23720, C05p20330, C09p39460, A09p11150, C01p47660, C04p46930, A02p35730, A03p27050, A01p25240, A06p17500, A06p34570, A01p39050, C01p49680, A07p13500, C04p55620, C01p15180, A02p42500, C02p62440, A03p21860,
A06p29600, A03p39910, C09p63940, A06p40710, C02p17690, A03p55680, C09p13140, C04p11510, A05p34690, A08p28950, C07p53920

IT superfamily (64):
A01p31590, A02p15300, A02p31430, A02p33270, A02p36300, A02p43250, A03p41230, A05p30130, A06p10020, A06p10030, A06p10040, A06p30970, A06p43210, A06p43240, A06p44970, A07p09020, A07p31810, A07p35140, A07p35750, A08p21210, A08p27470, A09p03940, A09p08600, A09p23110, A09p24260,
A09p24280, A09p40140, A09p62520, A09p62540, A09p68840, A10p25300, C01p15850, C01p40420, C02p17530, C02p25150, C02p48760, C02p51150, C02p55270, C02p63270, C03p50340, C03p61990, C05p11800, C05p11820, C05p11840, C05p11850, C05p24240, C05p45560, C06p37360, C06p40440, C06p41130,
C07p13980, C07p31210, C07p33730, C07p33760, C07p54220, C08p46080, C08p46090, C08p53390, C09p04160, C09p09720, C09p29850, C09p31130, C09p31140, C09p64310

CPA superfamily (119):
A01p15030, A01p26710, A02p01210, A02p07690, A02p22780, A02p38520, A03p00140, A03p10930, A03p12210, A03p16900, A03p40280, A03p48660, A03p54670, A03p67810, A04p05910, A04p07290, A04p14710, A04p21370, A04p21880, A04p23030, A04p24600, A04p24610, A05p08420, A05p41670, A05p42540,
A06p05200, A06p05210, A06p10710, A06p12340, A06p21700, A06p26870, A07p01080, A07p01090, A07p01110, A07p01190, A07p01210, A07p06020, A07p21790, A07p27040, A07p44470, A07p44630, A08p21990, A08p31360, A08p35830, A09p05150, A09p10430, A09p14150, A09p23700, A09p26080, A09p46680,
A09p59210, A09p65990, A09p66000, A10p00230, A10p00260, A10p04350, A10p12630, A10p15810, A10p18120, A10p25950, BNapus_Darmor_BZH_scaffold_38p00240, C01p18890, C01p34100, C02p05380, C02p13340, C02p36590, C02p57900, C03p00290, C03p12590, C03p14320, C03p19880, C03p48980, C03p67370, C03p69580, C03p80420,
C04p10420, C04p28360, C04p38820, C04p40900, C04p48600, C04p57320, C04p59150, C04p61490, C04p61500, C05p00260, C05p00270, C05p03950, C05p06250, C05p06260, C05p12620, C05p14600, C05p60880, C05p62220, C06p21620, C06p29770, C06p53280, C06p53470, C07p02250, C07p09180, C07p40530,
C07p46770, C07p53010, C08p02750, C08p17460, C08p29000, C08p42500, C08p50150, C08p50160, C08p50880, C08p53870, C09p05570, C09p12370, C09p17060, C09p30540, C09p33100, C09p46110, C09p50340, C09p53690, C09p65030

CDF superfamily (91):
C04p08260 A06p02380 C05p54600 C03p91980 C08p49740 A06p12230 A04p26130 C08p33610 A01p40260 A03p38130 A04p28800 C08p36870 C04p21510 C03p93040 C06p53410 C09p59270 C05p55720 C06p09000 C06p06730 A04p12870 A09p50870 C02p09390 C01p51740 C06p25060 A05p06940
A10p21610 C09p74660 C04p01140 C09p62670 A04p34630 A08p00360 A08p01750 A07p23850 A04p30450 C05p53560 A04p00820 C04p63510 A05p15980 A05p18480 C05p27690 C09p59260 A04p29240 C04p00250 A02p04520 C06p13150 C04p67350 C02p08500 C04p58570 A04p02740 A10p21620
C03p91260 C06p14600 C03p22140 C04p66470 C04p46570 A03p18990 A07p44560 C02p25860 A05p37250 A06p01120 A09p60920 A05p00330 C07p46640 C03p31100 C03p46290 C04p08200 A03p25760 A04p22420 A05p36290 A10p33740 C05p14470 A02p04540 C04p30910 A08p01220 C04p09510
A09p37380 A05p15950 A09p54010 A09p65660 A05p19500 A03p26080 C08p44520 C02p46400 A03p48540 C02p09420 C04p34320 A05p07860 C06p16200 A05p01000 A05p35370 C04p30960

MapMan bin: Solute transport > carrier-mediated transport
Identifier: 24.2
Parent bin: Solute transport
Child terms with annotated genes: Solute transport > carrier-mediated transport > DMT superfamily (453); Solute transport > carrier-mediated transport > OPT family (50); Solute transport > carrier-mediated transport > ZIP family (71); Solute transport > carrier-mediated transport > VIT family (29); Solute transport > carrier-mediated transport > solute transporter (MTCC) (220); Solute transport > carrier-mediated transport > maltose transporter (MEX) (5); Solute transport > carrier-mediated transport > anion channel / anion:proton antiporter (CLC) (21); Solute transport > carrier-mediated transport > nucleoside transporter (ENT) (24); Solute transport > carrier-mediated transport > phosphate transporter (PHT2) (4); Solute transport > carrier-mediated transport > glycerate:glycolate transporter (PLGG1) (4); Solute transport > carrier-mediated transport > potassium/sodium cation transporter (HKT) (8); Solute transport > carrier-mediated transport > MFS superfamily (712); Solute transport > carrier-mediated transport > manganese/calcium cation transporter (BICAT) (12); Solute transport > carrier-mediated transport > fatty acid transporter (FAX) (9); Solute transport > carrier-mediated transport > MPC pyruvate carrier complex (12); Solute transport > carrier-mediated transport > plastidial nitrite transporter (NITR2) (7); Solute transport > carrier-mediated transport > plastidial iron permease (PIC1) (4); Solute transport > carrier-mediated transport > choline transporter (CHER/CTL1) (4); Solute transport > carrier-mediated transport > APC superfamily (392); Solute transport > carrier-mediated transport > MOP superfamily (219); Solute transport > carrier-mediated transport > BART superfamily (71); Solute transport > carrier-mediated transport > TOC superfamily (86); Solute transport > carrier-mediated transport > IT superfamily (64); Solute transport > carrier-mediated transport > CPA superfamily (119); Solute transport > carrier-mediated transport > CDF superfamily (91)
